Pentose phosphate pathway in Bombella intestini

Class: Carbohydrate degradation. Proteins placed by automatic annotation (unreviewed entries).

Sub-pathway: D-ribose 5-phosphate from D-ribulose 5-phosphate (non-oxidative stage)
Step 1 of 1: ribose-5-phosphate isomerase (EC 5.3.1.6). Genes: rpiA (AL01_06135, A0A1S8GPP2)
  aldehydo-D-ribose 5-phosphate = D-ribulose 5-phosphate [RHEA:14657]

Sub-pathway: D-glyceraldehyde 3-phosphate and beta-D-fructose 6-phosphate from D-ribose 5-phosphate and D-xylulose 5-phosphate (non-oxidative stage)
Step 2 of 3: transaldolase (EC 2.2.1.2). Genes: tal (AL01_06115, A0A1S8GPP4)
  D-sedoheptulose 7-phosphate + D-glyceraldehyde 3-phosphate = D-erythrose 4-phosphate + beta-D-fructose 6-phosphate [RHEA:17053]

Sub-pathway: D-ribulose 5-phosphate from D-glucose 6-phosphate (oxidative stage)
Step 1 of 3: glucose-6-phosphate dehydrogenase (NADP(+)) (EC 1.1.1.49); glucose-6-phosphate dehydrogenase [NAD(P)(+)] (EC 1.1.1.363). Genes: zwf (AL01_02790, A0A1S8GSE5)
  D-glucose 6-phosphate + NADP(+) = 6-phospho-D-glucono-1,5-lactone + NADPH + H(+) [RHEA:15841]
Step 2 of 3: 6-phosphogluconolactonase (EC 3.1.1.31). Genes: pgl (AL01_06130, A0A1S8GPQ1)
  6-phospho-D-glucono-1,5-lactone + H2O = 6-phospho-D-gluconate + H(+) [RHEA:12556]

Not placed at a step:
Other members. Genes: AL01_06120 (A0A1S8GPN7)
